MapMan bin: Polyamine metabolism > polyamine conjugation
Species: Sorghum bicolor
Database: MapMan bin assignment (PLAZA 5.0)
Identifier: 8.4
Parent bin: Polyamine metabolism
Child terms with annotated genes: Polyamine metabolism > polyamine conjugation > polyamine N-acetyltransferase (NATA) (2)

Polyamine metabolism > polyamine conjugation > polyamine N-acetyltransferase (NATA) (2):
LOC8064329, LOC8080547
